A KEGG organism pathway
Organism: Methanoplanus endosymbiosus (Prokaryotes > Archaea > Methanobacteriota > Methanoplanus)
Genes are placed on KEGG's reference pathway by orthology. The organism may not use every step.

[Reaction sequence 1 (genes listed for only part of it)]
Step 1: L-Glutamate => 4-Aminobutanoate. L-Glutamate <=> 4-Aminobutanoate + CO2 (R00261, EC 4.1.1.15). Catalysed by glutamate decarboxylase: L6E24_08490.
Step 2: 4-Aminobutanoate <=> Succinate semialdehyde. Reaction R01648 or R10178. No gene is listed for this step.
Step 3: Succinate semialdehyde => Succinate. Succinate semialdehyde + NAD+ + H2O <=> Succinate + NADH + H+ (R00713, EC 1.2.1.16). Catalysed by succinate-semialdehyde dehydrogenase / glutarate-semialdehyde dehydrogenase: L6E24_09160. Alternatively: Succinate semialdehyde + NADP+ + H2O <=> Succinate + NADPH + H+ (R00714, EC 1.2.1.16, 1.2.1.79). Catalysed by succinate-semialdehyde dehydrogenase / glutarate-semialdehyde dehydrogenase: L6E24_09160.

[Further reactions]
* Acetyl-CoA <=> Acetoacetyl-CoA. 2 Acetyl-CoA <=> CoA + Acetoacetyl-CoA (R00238, EC 2.3.1.9). Catalysed by acetyl-CoA C-acetyltransferase: L6E24_05775.
* Acetoacetyl-CoA + Acetyl-CoA => (S)-3-Hydroxy-3-methylglutaryl-CoA. (S)-3-Hydroxy-3-methylglutaryl-CoA + CoA <=> Acetyl-CoA + H2O + Acetoacetyl-CoA (R01978, EC 2.3.3.10). Catalysed by hydroxymethylglutaryl-CoA synthase: L6E24_05780.
* Pyruvate => (S)-2-Acetolactate. (S)-2-Acetolactate + CO2 <=> 2 Pyruvate (R00226, EC 2.2.1.6). Catalysed by acetolactate synthase I/II/III large subunit: ilvB (L6E24_06985); acetolactate synthase I/III small subunit: ilvN (L6E24_06990).
* Pyruvate => Acetyl-CoA. 2 Reduced ferredoxin + Acetyl-CoA + CO2 + 2 H+ <=> 2 Oxidized ferredoxin + Pyruvate + CoA (R01196, EC 1.2.7.1, 1.2.7.11). Catalysed by pyruvate ferredoxin oxidoreductase alpha subunit: porA (L6E24_05860), porA (L6E24_08510); pyruvate ferredoxin oxidoreductase beta subunit: L6E24_05855, L6E24_08505; pyruvate ferredoxin oxidoreductase delta subunit: L6E24_05870, L6E24_08515; pyruvate ferredoxin oxidoreductase gamma subunit: L6E24_05865, L6E24_08520; 2-oxoglutarate/2-oxoacid ferredoxin oxidoreductase subunit alpha: L6E24_10430; 2-oxoglutarate/2-oxoacid ferredoxin oxidoreductase subunit beta: L6E24_01375, L6E24_10425.

Name of this pathway: Butanoate metabolism - Methanoplanus endosymbiosus
KEGG pathway mend00650
Class: Metabolism > Carbohydrate metabolism
